Exchange and demand reactions in Schizosaccharomyces pombe
Subsystem of ecModel_batch (Yeast-Species-GEMs, ec_Schizosaccharomyces_pombe_GEM), a genome-scale metabolic model of Schizosaccharomyces pombe. It holds 487 reactions.

Boundary reactions, extracellular, leaves the system: (1->3)-beta-D-glucan; (R)-carnitine; (R)-lactate; (R)-mevalonate; (R)-pantothenate; (R,R)-2,3-butanediol; (S)-3-methyl-2-oxopentanoate; (S)-lactate; (S)-malate; 1-(sn-glycero-3-phospho)-1D-myo-inositol; 1-acylglycerophosphocholine; 2'-deoxyadenosine; 2'-deoxyguanosine; 2'-deoxyinosine; 2'-deoxyuridine; 2-isopropylmalate; 2-methylbutanal; 2-methylbutanol; 2-methylbutyl acetate; 2-oxoglutarate; 2-phenylethanol; 3-methylbutanal; 4-aminobenzoate; 5-aminolevulinate; 5-formyltetrahydrofolic acid; 7,8-diaminononanoate; 8-amino-7-oxononanoate; 9H-xanthine; acetaldehyde; acetate; adenine; adenosine 3',5'-bismonophosphate; adenosine; allantoate; allantoin; trehalose; alpha-D-glucosamine 6-phosphate; ammonium; biotin; carbon dioxide; choline; citrate; cytidine; cytosine; D-arabinose; D-fructose; D-galactose; D-galacturonate; D-glucitol; D-mannose; D-ribose; D-xylose; decanoate; deoxycytidine; dTTP; episterol; ergosterol; ethanol; ethanolamine; ethyl acetate; fecosterol; FMN; folate; formate; fumarate; gamma-aminobutyrate; glutathione disulfide; glutathione; glycerol; L-glycine; glycolaldehyde; glyoxylate; guanine; guanosine; H+; hexadecanal; hypoxanthine; indol-3-ylacetaldehyde; inosine; iron(2+); isoamyl acetate; isoamylol; isobutanol; isobutyl acetate; isobutyraldehyde; L-alanine; L-arabinitol; L-arabinose; L-arginine; L-asparagine; L-aspartate; L-cysteine; L-glucitol; L-glutamate; L-glutamine; L-histidine; L-homoserine; L-isoleucine; L-leucine; L-lysine; L-methionine; L-phenylalanine; L-proline; L-serine; L-sorbose; L-threonine; L-tryptophan; L-tyrosine; L-valine; lanosterol; laurate; maltose; myo-inositol; N,N'-diformyldityrosine; nicotinate; NMN; octanoate; ornithine; oxaloacetate; palmitate; palmitoleate; pectin; phenethyl acetate; phenylacetaldehyde; phosphate; potassium; putrescine; pyridoxine; pyruvate; riboflavin; S-adenosyl-L-methionine; S-methyl-L-methionine; sn-glycero-3-phosphocholine; sodium; spermidine; spermine; stearate; succinate; sucrose; sulphate; sulphite; taurine; TDP; thiamine; TMP; thymidine; tryptophol; uracil; urea; uridine.

Boundary reactions, extracellular, leaves the system: H2O; xanthosine; xylitol; zymosterol; 14-demethyllanosterol; ergosta-5,7,22,24(28)-tetraen-3beta-ol; butyrate; hexanoate; oleate; myristate; raffinose; melibiose; cysteamine; methanol; Ala-Gly; 3-oxalomalate(3-); 6-O-alpha-D-glucopyranosyl-D-fructofuranose; 5-dehydro-D-gluconate; D-tagatose; turanose; D-glucose 6-phosphate; alpha-maltotriose; D-glucose 1-phosphate; methyl alpha-D-glucopyranoside; D-Glucosamine; glycerone; Ala-Gln; Ala-Leu; Gly-Gln; Ala-His; Gly-Asn; Ala-Glu; Gly-Met; Ala-Asp; Gly-Glu; Ala-Thr; Met-Ala; L-citrulline; 2-aminobutanoate; choline phosphate; glycerol 1-phosphate; 2-phospho-D-glyceric acid; GMP; 3-phospho-serine; O-phosphonatooxy-D-serine(2-); diphosphate; triphosphate; phosphoenolpyruvate; N(omega)-phospho-L-arginine; carbamoyl phosphate; O-phosphoethanolamine; cysteamine S-phosphate; guanosine 2'-monophosphate; glycerol 2-phosphate(2-); 3'-GMP; 2-phosphoglycolate; 6-phospho-D-gluconate; D-mannose 6-phosphate; 2',3'-cyclic GMP; O(4)-phospho-L-tyrosine; O-phospho-L-threonine; 3-phosphonato-D-glycerate(3-); adenosine 2'-phosphate; 3'-AMP; 2',3'-cyclic AMP; D-mannose 1-phosphate; AMP; N(alpha)-acetyl-L-methionine; L-Methionine S-oxide; 3-sulfino-L-alanine; N-acetyl-L-cysteine; L-cysteate; 2-hydroxyethane-1-sulfonate; acetoacetate; N-acetyl-L-glutamate; UMP; CMP; thymidine 5'-monophosphate; thymidine 3'-monophosphate; cytidine 2'-phosphate; uridine 2'-phosphate; 3'-UMP; 2',3'-cyclic CMP; 2',3'-cyclic UMP; chloride; Cu2(+); Mn(2+); Zn(2+); Mg(2+); Ca(2+).

Boundary reactions, extracellular, closed by default: D-glucose; oxygen; (1->3)-beta-D-glucan; (R)-carnitine; (R)-lactate; (R)-mevalonate; (R)-pantothenate; (R,R)-2,3-butanediol; (S)-3-methyl-2-oxopentanoate; (S)-lactate; (S)-malate; 1-(sn-glycero-3-phospho)-1D-myo-inositol; 1-acylglycerophosphocholine; 2'-deoxyadenosine; 2'-deoxyguanosine; 2'-deoxyinosine; 2'-deoxyuridine; 2-isopropylmalate; 2-methylbutanal; 2-methylbutanol; 2-methylbutyl acetate; 2-oxoglutarate; 2-phenylethanol; 3-methylbutanal; 4-aminobenzoate; 5-aminolevulinate; 5-formyltetrahydrofolic acid; 7,8-diaminononanoate; 8-amino-7-oxononanoate; 9H-xanthine; acetaldehyde; acetate; adenine; adenosine 3',5'-bismonophosphate; adenosine; allantoate; allantoin; trehalose; alpha-D-glucosamine 6-phosphate; biotin; carbon dioxide; choline; citrate; cytidine; cytosine; D-arabinose; D-fructose; D-galactose; D-galacturonate; D-glucitol; D-mannose; D-ribose; D-xylose; decanoate; deoxycytidine; dTTP; episterol; ergosterol; ethanol; ethanolamine; ethyl acetate; fecosterol; FMN; folate; formate; fumarate; gamma-aminobutyrate; glutathione disulfide; glutathione; glycerol; L-glycine; glycolaldehyde; glyoxylate; guanine; guanosine; hexadecanal; hypoxanthine; indol-3-ylacetaldehyde; inosine; isoamyl acetate; isoamylol; isobutanol; isobutyl acetate; isobutyraldehyde; L-alanine; L-arabinitol; L-arabinose; L-arginine; L-asparagine; L-aspartate; L-cysteine; L-glucitol; L-glutamate; L-glutamine; L-histidine; L-homoserine; L-isoleucine; L-leucine; L-lysine; L-methionine; L-phenylalanine; L-proline; L-serine; L-sorbose; L-threonine; L-tryptophan; L-tyrosine; L-valine; lanosterol; laurate; maltose; myo-inositol; N,N'-diformyldityrosine; nicotinate; NMN; octanoate; ornithine; oxaloacetate; palmitate; palmitoleate; pectin; phenethyl acetate; phenylacetaldehyde; putrescine; pyridoxine; pyruvate; riboflavin; S-adenosyl-L-methionine; S-methyl-L-methionine; sn-glycero-3-phosphocholine; spermidine; spermine; stearate; succinate; sucrose; sulphite; taurine; TDP; thiamine; TMP; thymidine; tryptophol; uracil; urea; uridine; xanthosine; xylitol; zymosterol; 14-demethyllanosterol; ergosta-5,7,22,24(28)-tetraen-3beta-ol.

Boundary reactions, extracellular, closed by default: butyrate; hexanoate; oleate; myristate; raffinose; melibiose; cysteamine; methanol; Ala-Gly; 3-oxalomalate(3-); 6-O-alpha-D-glucopyranosyl-D-fructofuranose; 5-dehydro-D-gluconate; D-tagatose; turanose; D-glucose 6-phosphate; alpha-maltotriose; D-glucose 1-phosphate; methyl alpha-D-glucopyranoside; D-Glucosamine; glycerone; Ala-Gln; Ala-Leu; Gly-Gln; Ala-His; Gly-Asn; Ala-Glu; Gly-Met; Ala-Asp; Gly-Glu; Ala-Thr; Met-Ala; L-citrulline; 2-aminobutanoate; choline phosphate; glycerol 1-phosphate; 2-phospho-D-glyceric acid; GMP; 3-phospho-serine; O-phosphonatooxy-D-serine(2-); diphosphate; triphosphate; phosphoenolpyruvate; N(omega)-phospho-L-arginine; carbamoyl phosphate; O-phosphoethanolamine; cysteamine S-phosphate; guanosine 2'-monophosphate; glycerol 2-phosphate(2-); 3'-GMP; 2-phosphoglycolate; 6-phospho-D-gluconate; D-mannose 6-phosphate; 2',3'-cyclic GMP; O(4)-phospho-L-tyrosine; O-phospho-L-threonine; 3-phosphonato-D-glycerate(3-); adenosine 2'-phosphate; 3'-AMP; 2',3'-cyclic AMP; D-mannose 1-phosphate; AMP; N(alpha)-acetyl-L-methionine; L-Methionine S-oxide; 3-sulfino-L-alanine; N-acetyl-L-cysteine; L-cysteate; 2-hydroxyethane-1-sulfonate; acetoacetate; N-acetyl-L-glutamate; UMP; CMP; thymidine 5'-monophosphate; thymidine 3'-monophosphate; cytidine 2'-phosphate; uridine 2'-phosphate; 3'-UMP; 2',3'-cyclic CMP; 2',3'-cyclic UMP.

Boundary reactions, cytoplasm, leaves the system: biomass.

Boundary reactions, extracellular, enters the system: ammonium; D-glucose; H+; iron(2+); oxygen; phosphate; potassium; sodium; sulphate; H2O; chloride; Cu2(+); Mn(2+); Zn(2+); Mg(2+); Ca(2+).

Boundary reactions, cytoplasm, closed by default: biomass.

Boundary reactions, cytoplasm, enters the system: prot_pool.